Pathway: Chlorocyclohexane and chlorobenzene degradation - Microvirga thermotolerans
KEGG pathway mico00361
Organism: Microvirga thermotolerans (Prokaryotes > Bacteria > Alphaproteobacteria > Microvirga)
The steps and any description are KEGG's general ones. This genome's genes are matched to them by orthology.
Class: Metabolism > Xenobiotics biodegradation and metabolism

Reactions:
* 1,3,4,6-Tetrachloro-1,4-cyclohexadiene => 2,4,5-Trichloro-2,5-cyclohexadiene-1-ol. 1,3,4,6-Tetrachloro-1,4-cyclohexadiene + H2O <=> 2,4,5-Trichloro-2,5-cyclohexadiene-1-ol + Hydrochloric acid (R05369, EC 3.8.1.5). Catalysed by haloalkane dehalogenase: GDR74_01360.
* 2,4,5-Trichloro-2,5-cyclohexadiene-1-ol => 2,5-Dichloro-2,5-cyclohexadiene-1,4-diol. 2,4,5-Trichloro-2,5-cyclohexadiene-1-ol + H2O <=> 2,5-Dichloro-2,5-cyclohexadiene-1,4-diol + Hydrochloric acid (R05370, EC 3.8.1.5). Catalysed by haloalkane dehalogenase: GDR74_01360.
* 2,5-Dichloro-carboxymethylenebut-2-en-4-olide => 2,5-Dichloro-4-oxohex-2-enedioate. 2,5-Dichloro-carboxymethylenebut-2-en-4-olide + H2O <=> 2,5-Dichloro-4-oxohex-2-enedioate (R06835, EC 3.1.1.45). Catalysed by carboxymethylenebutenolidase: GDR74_03035, GDR74_10580.
* Chloroacetic acid => Glycolate. Chloroacetic acid + H2O <=> Glycolate + Hydrochloric acid (R05287, EC 3.8.1.2, 3.8.1.3). Catalysed by 2-haloacid dehalogenase: GDR74_15755, GDR74_06870; haloacetate dehalogenase: GDR74_05560.
* cis-2-Chloro-4-carboxymethylenebut-2-en-1,4-olide => 2-Chloromaleylacetate. cis-2-Chloro-4-carboxymethylenebut-2-en-1,4-olide + H2O <=> 2-Chloromaleylacetate (R05511, EC 3.1.1.45). Catalysed by carboxymethylenebutenolidase: GDR74_03035, GDR74_10580.
* trans-4-Carboxymethylenebut-2-en-4-olide => 2-Maleylacetate. trans-4-Carboxymethylenebut-2-en-4-olide + H2O <=> 2-Maleylacetate (R06838, EC 3.1.1.45). Catalysed by carboxymethylenebutenolidase: GDR74_03035, GDR74_10580.
* cis-4-Carboxymethylenebut-2-en-4-olide => 2-Maleylacetate. cis-4-Carboxymethylenebut-2-en-4-olide + H2O <=> 2-Maleylacetate (R03893, EC 3.1.1.45). Catalysed by carboxymethylenebutenolidase: GDR74_03035, GDR74_10580.
* 3-Chloro-cis,cis-muconate => Protoanemonin. 3-Chloro-cis,cis-muconate <=> Protoanemonin + Hydrochloric acid + CO2 (R05390, EC 5.5.1.1). Catalysed by muconate cycloisomerase: GDR74_03145.
* Protoanemonin => cis-Acetylacrylate. Protoanemonin + H2O <=> cis-Acetylacrylate (R05510, EC 3.1.1.45). Catalysed by carboxymethylenebutenolidase: GDR74_03035, GDR74_10580.
* 4-Chlorocatechol => 5-Chloro-2-hydroxymuconic semialdehyde. 4-Chlorocatechol + Oxygen <=> 5-Chloro-2-hydroxymuconic semialdehyde (R05406, EC 1.13.11.2). Catalysed by catechol 2,3-dioxygenase: GDR74_04685.
* beta-1,2,3,4,5,6-Hexachlorocyclohexane => beta-2,3,4,5,6-Pentachlorocyclohexanol. beta-1,2,3,4,5,6-Hexachlorocyclohexane + H2O <=> beta-2,3,4,5,6-Pentachlorocyclohexanol + Hydrochloric acid (R07669, EC 3.8.1.5). Catalysed by haloalkane dehalogenase: GDR74_01360.
* beta-2,3,4,5,6-Pentachlorocyclohexanol => beta-2,3,5,6-Tetrachloro-1,4-cyclohexanediol. beta-2,3,4,5,6-Pentachlorocyclohexanol + H2O <=> beta-2,3,5,6-Tetrachloro-1,4-cyclohexanediol + Hydrochloric acid (R07670, EC 3.8.1.5). Catalysed by haloalkane dehalogenase: GDR74_01360.
* 2,3,5-Trichlorodienelactone => 2,3,5-Trichloromaleylacetate. 2,3,5-Trichlorodienelactone + H2O <=> 2,3,5-Trichloromaleylacetate (R09136, EC 3.1.1.45). Catalysed by carboxymethylenebutenolidase: GDR74_03035, GDR74_10580.
